Pathway: Starch and sucrose metabolism - Thalassospira indica
KEGG pathway tii00500
Organism: Thalassospira indica (Prokaryotes > Bacteria > Alphaproteobacteria > Thalassospira)
The steps and any description are KEGG's general ones. This genome's genes are matched to them by orthology.
Only part of this genome's gene assignments is listed here.
Class: Metabolism > Carbohydrate metabolism

[Reactions]
  D-Glucose 1-phosphate => UDP-glucose. UTP + D-Glucose 1-phosphate <=> Diphosphate + UDP-glucose (R00289, EC 2.7.7.9). Catalysed by UTP--glucose-1-phosphate uridylyltransferase: galU (DY252_14995).
  D-Glucose 1-phosphate => CDP-glucose. CTP + D-Glucose 1-phosphate <=> Diphosphate + CDP-glucose (R00956, EC 2.7.7.33). Catalysed by glucose-1-phosphate cytidylyltransferase: rfbF (DY252_10825).
  D-Glucose => D-Glucose 6-phosphate. ATP + D-Glucose <=> ADP + D-Glucose 6-phosphate (R00299, EC 2.7.1.2). Catalysed by glucokinase: glk (DY252_08735).
  D-Glucose 6-phosphate <=> D-Fructose 6-phosphate (R00771, EC 5.3.1.9). Catalysed by glucose-6-phosphate isomerase: DY252_13675.
  Cellobiose => D-Glucose. Cellobiose + H2O <=> 2 D-Glucose (R00306, EC 3.2.1.21). Catalysed by beta-glucosidase: DY252_01185.
  Cellodextrin => Cellobiose + D-Glucose. Cellodextrin + (n-2) H2O <=> (n-2) D-Glucose + Cellobiose (R02887, EC 3.2.1.21). Catalysed by beta-glucosidase: DY252_01185.
  Maltose => D-Glucose. Maltose + H2O <=> 2 D-Glucose (R00028, EC 3.2.1.20). Catalysed by alpha-glucosidase: DY252_08710.
  Sucrose => D-Glucose + D-Fructose. Sucrose + H2O <=> D-Fructose + D-Glucose (R00801, EC 3.2.1.20). Catalysed by alpha-glucosidase: DY252_08710.
  D-Fructose => D-Fructose 6-phosphate. ATP + D-Fructose <=> ADP + D-Fructose 6-phosphate (R00760, EC 2.7.1.4). Catalysed by fructokinase: DY252_13680.
  Sucrose <=> D-Fructose + D-Glucose 1-phosphate. Sucrose + Orthophosphate <=> D-Fructose + D-Glucose 1-phosphate (R00803, EC 2.4.1.7). Catalysed by sucrose phosphorylase: DY252_14110.
  beta-D-Glucoside => D-Glucose. beta-D-Glucoside + H2O <=> D-Glucose + ROH (R03527, EC 3.2.1.21). Catalysed by beta-glucosidase: DY252_01185.
